Urea cycle in Bifidobacterium adolescentis ERR2230053
Subsystem of AGORA2 Bifidobacterium adolescentis ERR2230053, a genome-scale metabolic model of Bifidobacterium adolescentis ERR2230053, version 2.01. It holds 6 reactions and 7 genes.

1. N-acetylglutamate synthase, EC 2.3.1.1
   Acetyl-CoA + L-glutamate → N-acetyl-L-glutamate(2-) + Coenzyme A + proton  (cytosol)
   Genes: ERR2230053.contigs.RAST.CDS.669 or ERR2230053.contigs.RAST.CDS.2381 or ERR2230053.contigs.RAST.CDS.630
   MetaNetX MNXR30582

2. N-acetyl-g-glutamyl-phosphate reductase, EC 1.2.1.38
   2-acetamido-5-oxopentanoate + Nicotinamide adenine dinucleotide phosphate + hydrogenphosphate ⇌ N-acetyl-L-gamma-glutamyl phosphate(3-) + proton + Nicotinamide adenine dinucleotide phosphate - reduced  (cytosol)
   Genes: ERR2230053.contigs.RAST.CDS.2382 or ERR2230053.contigs.RAST.CDS.668
   MetaNetX MNXR571

3. L-Glutamate 5-Semialdehyde Dehydratase (Spontaneous)
   L-Glutamate 5-semialdehyde → 1-Pyrroline-5-carboxylate + Water + proton  (cytosol)
   Rhea 28237; KEGG R03314; MetaNetX MNXR99897

4. ornithine carbamoyltransferase, EC 2.1.3.3
   Carbamoyl phosphate + Ornithine ⇌ L-citrulline + proton + hydrogenphosphate  (cytosol)
   Genes: ERR2230053.contigs.RAST.CDS.2378 or ERR2230053.contigs.RAST.CDS.627
   MetaNetX MNXR51003

5. Ornithine Decarboxylase, EC 4.1.1.17
   proton + Ornithine → Carbon dioxide + Putrescine  (cytosol)
   Rhea 22967; KEGG R00670; MetaNetX MNXR102209

6. Spermidine Synthase, EC 2.5.1.16
   S-Adenosylmethioninamine + Putrescine → 5-Methylthioadenosine + proton + Spermidine  (cytosol)
   KEGG R01920; MetaNetX MNXR95860

Genes: ERR2230053.contigs.RAST.CDS.669, ERR2230053.contigs.RAST.CDS.2381, ERR2230053.contigs.RAST.CDS.630, ERR2230053.contigs.RAST.CDS.2382, ERR2230053.contigs.RAST.CDS.668, ERR2230053.contigs.RAST.CDS.2378, ERR2230053.contigs.RAST.CDS.627